Organism: Zea mays Oh7B
Source: MaizeGDB_E2P2_Oh7B E2P2 pathway table (computationally predicted pathway/genome database)

Reaction steps:
1. chorismate + L-glutamine => 4-amino-4-deoxychorismate + L-glutamate (EC 2.6.1.85)
   enzyme: aminodeoxychorismate synthase, encoded by Zm00038ab279380
2. 4-amino-4-deoxychorismate => H+ + 4-aminobenzoate + pyruvate (EC 4.1.3.38)
   enzyme: aminodeoxychorismate lyase, encoded by Zm00038ab121310, Zm00038ab198080, Zm00038ab242140

Genes (4): Zm00038ab279380, Zm00038ab121310, Zm00038ab198080, Zm00038ab242140

The pathway described above is: 4-aminobenzoate biosynthesis

Identifier: PWY-6543
Synonyms: pABA biosynthesis I; plastidial PABA biosynthesis; PABA biosynthesis in plastids; p-aminobenzoate biosynthesis I
Pathway class: 4-Aminobenzoate Biosynthesis
Linked pathways: 4-aminobenzoate -> tetrahydrofolate biosynthesis
Evidence in the reference record: experimental

Summary (from the reference record of this pathway):
4-Aminobenzoate is an important metabolic intermediate, leading to the biosynthesis of various products such as folates, ubiquinone (in eukaryotes), and various bacterial antibiotics (e.g.. candicidin). 4-Aminobenzoate is produced from chorismate in two steps. In the first step EC 2.6.1.85, aminodeoxychorismate synthase, synthesizes 4-amino-4-deoxychorismate from chorismate and L-glutamine. The enzyme is composed from two subunit, PabA and PabB (in some organisms they are fused together into a bifunctional protein). PabA functions as a glutaminase, but only when in complex with PabB. PabB is an aminodeoxychorismate synthase that utilizes chorismate, and the nacent ammonia derived from glutamine hydrolysis by PabA, as substrates. In the absence of PabA, PabB can utilize added ammonia (at a reduced rate) to aminate chorismate and produce 4-amino-4-deoxychorismate [PMID 1637823, 2251281]. In the second step EC 4.1.3.38, aminodeoxychorismate lyase (PabC), forms the final product. The reaction involves the elimination of pyruvate from 4-amino-4-deoxychorismate with concomitant aromatization of the cyclohexadiene ring. The enzyme is classified as an α,β-lyase of the fold-type IV family, and requires pyridoxal 5'-phosphate for activity [PMID 11011151].
